Organism: Coleophoma cylindrospora. Proteins placed by automatic annotation (unreviewed entries).

Sub-pathway: all-trans-phytoene from geranylgeranyl diphosphate
Step 1 of 1: 15-cis-phytoene synthase (EC 2.5.1.32); lycopene beta-cyclase (EC 5.5.1.19). Genes: BP6252_09065 (A0A3D8R0V6)
  2 (2E,6E,10E)-geranylgeranyl diphosphate = 15-cis-phytoene + 2 diphosphate [RHEA:34475]
  all-trans-lycopene = gamma-carotene [RHEA:32219]
  gamma-carotene = all-trans-beta-carotene [RHEA:32239]

Pathway: phytoene biosynthesis (carotenoid biosynthesis) in Coleophoma cylindrospora.
